Organism: Musa acuminata
Source: MapMan bin assignment (PLAZA 5.0)

Type-I flavone synthase (8):
Ma02_g12040, Ma04_g20880, Ma04_g23390, Ma04_g36640, Ma05_g09980, Ma05_g12600, Ma08_g12090, Ma11_g02650

MapMan bin: Secondary metabolism > phenolics > flavonoid biosynthesis > flavones
Identifier: 9.2.2.4
Parent bin: Secondary metabolism > phenolics > flavonoid biosynthesis
Child terms with annotated genes: Secondary metabolism > phenolics > flavonoid biosynthesis > flavones > type-I flavone synthase (8)
